Organism: Eragrostis tef

Inferred computationally, by protein orthology, from the curated rice pathway; names of forms and residue numbers follow that pathway's proteins.

Steps in order:

Step 1. Folatepolyglutamate(n)
a folylpolyglutamate(n+1) → L-Glu + a folylpolyglutamate(n)
Compartment: cytosol
Enzyme or catalyst: Homologues of gamma-glutamyl hydrolase precursor (LOC_OS05G44130.1), gamma-glutamyl-peptidase activity (EC 3.4.19.9)
Where:
  L-Glu = L-glutamate(1-)
  Homologues of gamma-glutamyl hydrolase precursor (LOC_OS05G44130.1) = any of Et_9B_065138, Et_9A_062578
Next: step 2

Step 2. a folylpolyglutamate(n)+L-glutamate+ATP->a folylpolyglutamate(n+1)+phosphate+ADP
a folylpolyglutamate(n) + L-Glu + ATP → a folylpolyglutamate(n+1) + Pi + ADP
Compartment: cytosol
Enzyme or catalyst: Tetrahydrofolate synthase., tetrahydrofolylpolyglutamate synthase activity (EC 6.3.2.17)
Where:
  Tetrahydrofolate synthase. = any of Homologues of folylpolyglutamate synthetase (LOC_OS10G35940.1), Et_6A_046380, Homologues of folylpolyglutamate synthase (LOC_OS03G02030.1)
  Homologues of folylpolyglutamate synthetase (LOC_OS10G35940.1) = any of Et_1A_007019, Et_1B_011820
  Homologues of folylpolyglutamate synthase (LOC_OS03G02030.1) = any of Et_1A_006183, Et_1B_011081, Et_4A_034630, Et_4B_038687
Next: step 1

Genes (9): Et_1A_006183, Et_1A_007019, Et_1B_011081, Et_1B_011820, Et_4A_034630, Et_4B_038687, Et_6A_046380, Et_9A_062578, Et_9B_065138

These steps make up the pathway: Folate polyglutamylation II
Plant Reactome R-ETE-1119484; GO: tetrahydrofolylpolyglutamate biosynthetic process (GO:0046901)

Part of: Cofactor biosyntheses